Organism: Solanum lycopersicum

Ligands in cell-cell communication lists:
1. K4BA79: listed by PlantPhoneDB; from orthologs

Receptor: K4B7Q3